2-oxoglutarate decarboxylation to succinyl-CoA

Organism: Musa balbisiana
Source: MbalbisianaCyc enzyme list, placed on PMN pathways by enzyme name (computationally predicted pathway/genome database)

Identifier: PWY-5084
Synonyms: 2-oxoglutarate dehydrogenase complex; 2-ketoglutarate dehydrogenase complex; 2-oxoglutarate dehydrogenase system; 2-ketoglutarate dehydrogenase system; α-ketoglutarate dehydrogenase system
Pathway class: Respiration
Evidence in the reference record: experimental

Summary (from the reference record of this pathway):
General Information: 2-oxo acid dehydrogenase complexes convert 2-oxo acids to the corresponding acyl-CoA derivatives and produce NADH and CO2 in an irreversible reaction. Five members of this family are known at present, including the pyruvate decarboxylase complex (PDHC, see pyruvate decarboxylation to acetyl CoA), the α-ketoglutarate dehydrogenase complex (OGDHC; this pathway) and the glycine decarboxylase complex (GDHC; see photorespiration). They all function at strategic points in (usually aerobic) catabolic pathways and are subject to stringent control [PMID 9655933]. With the exception of GDHC, the 2-oxo acid dehydrogenase complexes share a common structure. They consist of three main components, namely a 2-oxo acid dehydrogenase (E1), a dihydrolipoamide acyltransferase (E2), and dihydrolipoamide dehydrogenase (E3). In mitochondria, the E1 component is a heterodimer composed of two subunits. E1, which contains a thiamin diphosphate cofactor, catalyzes the binding of the 2-oxo acid to the lipoyl group of E2, which then transfers an acyl group (the nature of the acyl group depends on the particular enzyme) to coenzyme A, forming an acyl-CoA, while reducing the lipoyl group to dihydrolipoyl. E3 then transfers the protons to NAD+, forming NADH and restoring the dihydrolipoyllysine group back to lipoyllysine. The pathway illustrated here presents the reactions catalyzed by the α-ketoglutarate dehydrogenase complex, a key enzyme of the TCA cycle II (plants and fungi). These reactions are summarized by the general reaction 2-oxoglutarate + coenzyme A + NAD+ → succinyl-CoA + CO2 + NADH.

Reaction steps:
1. 2-oxoglutarate + a [2-oxoglutarate dehydrogenase E2 protein] N6-lipoyl-L-lysine + H+ => a [2-oxoglutarate dehydrogenase E2 protein] N6-S-succinyldihydrolipoyl-L-lysine + CO2 (EC 1.2.4.2; 2OXOGLUTDECARB-RXN)
   enzyme: 2-oxoglutarate decarboxylase, encoded by ITC1587_BCHR5_G14685, ITC1587_BCHR10_G31233, ITC1587_BCHR8_G21646
   follows step 3
2. coenzyme A + a [2-oxoglutarate dehydrogenase E2 protein] N6-S-succinyldihydrolipoyl-L-lysine => succinyl-CoA + a [2-oxoglutarate dehydrogenase E2 protein] N6-dihydrolipoyl-L-lysine (EC 2.3.1.61; RXN0-1147)
   enzyme: dihydrolipoyltranssuccinylase, encoded by ITC1587_BCHR10_G29990, ITC1587_BCHR6_G16256, ITC1587_BCHR3_G07163, ITC1587_BCHRUN_RANDOM_G38007, ITC1587_BCHR9_G25167
3. a [2-oxoglutarate dehydrogenase E2 protein] N6-dihydrolipoyl-L-lysine + NAD+ => a [2-oxoglutarate dehydrogenase E2 protein] N6-lipoyl-L-lysine + NADH + H+ (EC 1.8.1.4; RXN-7716)
   no enzyme is linked to this step in the database

Genes (8): ITC1587_BCHR5_G14685, ITC1587_BCHR10_G31233, ITC1587_BCHR8_G21646, ITC1587_BCHR10_G29990, ITC1587_BCHR6_G16256, ITC1587_BCHR3_G07163, ITC1587_BCHRUN_RANDOM_G38007, ITC1587_BCHR9_G25167
